TRNA-queuosine biosynthesis in Sphingorhabdus wooponensis

Class: tRNA modification. Proteins placed by automatic annotation (unreviewed entries).

Member: preQ1 synthase (EC 1.7.1.13). Genes: queF (D7D48_00080, A0A426RQS0)
  7-aminomethyl-7-carbaguanine + 2 NADP(+) = 7-cyano-7-carbaguanine + 2 NADPH + 3 H(+) [RHEA:13409]
Member: tRNA-guanosine(34) preQ1 transglycosylase (EC 2.4.2.29). Genes: tgt (D7D48_08905, A0A3R8Q2U0)
  7-aminomethyl-7-carbaguanine + guanosine(34) in tRNA = 7-aminomethyl-7-carbaguanosine(34) in tRNA + guanine [RHEA:24104]
Member: S-adenosylmethionine:tRNA ribosyltransferase-isomerase (EC 2.4.99.17). Genes: queA (D7D48_00810, A0A3R8RSA0)
  7-aminomethyl-7-carbaguanosine(34) in tRNA + S-adenosyl-L-methionine = epoxyqueuosine(34) in tRNA + adenine + L-methionine + 2 H(+) [RHEA:32155]
